Gut microbiome atlas model msp_0251: Exchange and demand reactions
Organism: unclassified Prevotella (metagenomic species pangenome msp_0251)
144 reactions.

Boundary reactions, boundary, both ways: Cl-; Cu2+; Mg; Ca2+; H2O; H2; Fe2+; fe3; L-Alanine; L-Arginine; L-Asparagine; L-Aspartate; L-Cysteine; L-Glutamate; L-Glutamine; L-Histidine; L-Isoleucine; L-Leucine; L-Lysine; L-Methionine; L-Phenylalanine; L-Threonine; L-Tryptophan; L-Tyrosine; L-Valine; Glycine; L-Proline; Mn2+; Co2+; Nitrate; Folate; H+; Zn2+; L-Serine.
Boundary reactions, boundary, enters the system: Sulfate; Phosphate; D-Glucose; Adenosine; AMP; Deoxyadenosine; Deoxycytidine; D-Ribose; Heme; HYXN; Inosine; LACT; L-Arabinose; Maltose; Niacin; Pyridoxal; Riboflavin; Sucrose; Thyminose; Uracil; Uridine; D-Arabinose; PAN; D-Fructose; D-Mannose; L-Rhamnose; beta D-Galactose; Starch; Melibiose; Sulfite; N2.
Boundary reactions, boundary, closed by default: NH3; Nitrite; O2; Amylotriose; BIOT; Cytidine; Cytosine; D-Alanine; Deoxyguanosine; Deoxyinosine; Deoxyuridine; D-Serine; GLUM; Glycerol; GSH; Guanine; Homocysteine; L-Inositol; Ornithine; PPi; XAN; (R)-3-Hydroxybutanoate; 5'-Deoxyadenosine; Calomide; Carnosine; Cbl; Citrate; Cys-Gly; Dulcose; Glycolaldehyde; Maltohexaose; Methanol; N-Acetyl-D-glucosamine; PM; Putrescine; Sorbitol; Spermidine; Taurine; Thiamin; TRHL; Oxidized glutathione; Adenine; Nicotinamide; D-Glutamate; N-Acetyl-D-mannosamine; Siroheme; Selenate; Menaquinone 7; 2-Demethylmenaquinone 8; Menaquinone 8; Ubiquinone-8; ABEE; Neu5Ac; Nicotinamide ribonucleotide; 1,2-Diacyl-sn-glycerol dioctadecanoyl; Cholesterol; D-Mannitol; L-Fucose; Arabinan; Amylose; Melitose; H2O2.
Boundary reactions, boundary, leaves the system: Biomass; D-Lactate; Ethanol; Formate; Propionate; CO2; Acetate; Succinate; (S,S)-2,3-Butanediol; H2S; Acetaldehyde; Choline; Acetoacetate; Formaldehyde; Fumarate; indol; Isovaleric acid.